One subsystem of EMBL GEMs Salinimicrobium xinjiangense DSM 19287, a genome-scale metabolic model of Salinimicrobium xinjiangense DSM 19287: 22 reactions and 20 genes.
The model file names no subsystems; reactions are grouped by the subsystem or pathway that their identifiers have in BiGG, VMH, KEGG or MetaCyc, so a group may be only a fragment of its pathway.

reaction | equation | compartment | EC | gene rule | PMID
Adenylosuccinate synthase | L-Aspartate + GTP + IMP => N6-(1,2-Dicarboxyethyl)-AMP + GDP + 2 H+ + Phosphate | cytosol | 6.3.4.4 | WP_029037005.1 | -
Adenylsuccinate lyase | N6-(1,2-Dicarboxyethyl)-AMP <=> AMP + Fumarate | cytosol | 4.3.2.2 | WP_029036483.1 | -
Adenylosuccinate lyase | (S)-2-[5-Amino-1-(5-phospho-D-ribosyl)imidazole-4-carboxamido]succinate <=> 5-Amino-1-(5-Phospho-D-ribosyl)imidazole-4-carboxamide + Fumarate | cytosol | 4.3.2.2 | WP_029036483.1 | -
Phosphoribosylaminoimidazolecarboxamide formyltransferase | 10-Formyltetrahydrofolate + 5-Amino-1-(5-Phospho-D-ribosyl)imidazole-4-carboxamide <=> 5-Formamido-1-(5-phospho-D-ribosyl)imidazole-4-carboxamide + 5,6,7,8-Tetrahydrofolate | cytosol | 2.1.2.3 | WP_029037793.1 | -
IMP cyclohydrolase | H2O + IMP <=> 5-Formamido-1-(5-phospho-D-ribosyl)imidazole-4-carboxamide | cytosol | 3.5.4.10 | WP_029037793.1 | -
Phosphoribosylglycinamide formyltransferase | 10-Formyltetrahydrofolate + N1-(5-Phospho-D-ribosyl)glycinamide <=> N2-Formyl-N1-(5-phospho-D-ribosyl)glycinamide + H+ + 5,6,7,8-Tetrahydrofolate | cytosol | 2.1.2.2 | WP_037374083.1 | -
Phosphoribosylformylglycinamidine synthase | ATP + N2-Formyl-N1-(5-phospho-D-ribosyl)glycinamide + L-Glutamine + H2O => ADP + 2-(Formamido)-N1-(5-phospho-D-ribosyl)acetamidine + L-Glutamate + H+ + Phosphate | cytosol | 6.3.5.3 | WP_029036518.1 | -
Phosphoribosylaminoimidazole synthase | ATP + 2-(Formamido)-N1-(5-phospho-D-ribosyl)acetamidine => ADP + 5-amino-1-(5-phospho-D-ribosyl)imidazole + 2 H+ + Phosphate | cytosol | 6.3.3.1 | WP_029038823.1 | -
Aspartate carbamoyltransferase | L-Aspartate + Carbamoyl phosphate => N-Carbamoyl-L-aspartate + H+ + Phosphate | cytosol | 2.1.3.2 | WP_029038661.1 | -
Dihydroorotase | (S)-Dihydroorotate + H2O <=> N-Carbamoyl-L-aspartate + H+ | cytosol | 3.5.2.3 | WP_029036144.1 or WP_029037299.1 | -
CTP synthase (glutamine) | ATP + L-Glutamine + H2O + UTP => ADP + CTP + L-Glutamate + 2 H+ + Phosphate | cytosol | 6.3.4.2 | WP_029038619.1 | -
Dihydoorotic acid dehydrogenase (quinone8) | (S)-Dihydroorotate + Ubiquinone-8 => Orotate + Ubiquinol-8 | cytosol | - | WP_029037755.1 | -
Orotate phosphoribosyltransferase | Orotidine 5'-phosphate + Diphosphate <=> Orotate + 5-Phospho-alpha-D-ribose 1-diphosphate | cytosol | 2.4.2.10 | WP_029038419.1 | -
Glutamine phosphoribosyldiphosphate amidotransferase | L-Glutamine + H2O + 5-Phospho-alpha-D-ribose 1-diphosphate => L-Glutamate + Diphosphate + 5-Phospho-beta-D-ribosylamine | cytosol | 2.4.2.14 | WP_029038076.1 | -
Phosphoribosylglycinamide synthase | ATP + Glycine + 5-Phospho-beta-D-ribosylamine <=> ADP + N1-(5-Phospho-D-ribosyl)glycinamide + H+ + Phosphate | cytosol | 6.3.4.13 | WP_029036356.1 | -
Dihydroorotic acid (menaquinone-8) | (S)-Dihydroorotate + Menaquinone 8 => Menaquinol 8 + Orotate | cytosol | - | WP_029037755.1 | -
IMP dehydrogenase | H2O + IMP + NAD+ => H+ + NADH + Xanthosine 5'-phosphate | cytosol | 1.1.1.205 | WP_029037745.1 or WP_029038180.1 | -
GMP synthase | ATP + Ammonium + Xanthosine 5'-phosphate => AMP + GMP + 2 H+ + Diphosphate | cytosol | 6.3.5.2 | WP_029038609.1 | -
Guanylate kinase  GMPdATP | DATP + GMP <=> DADP + GDP | cytosol | 2.7.4.8 | WP_029038122.1 | -
GMP synthase | ATP + L-Glutamine + H2O + Xanthosine 5'-phosphate => AMP + L-Glutamate + GMP + 2 H+ + Diphosphate | cytosol | 6.3.5.2 | WP_029038609.1 | -
Orotidine-5'-phosphate decarboxylase | H+ + Orotidine 5'-phosphate => CO2 + UMP | cytosol | 4.1.1.23 | WP_029038827.1 | -
Phosphoribosylaminoimidazolesuccinocarboxamide synthase | 5-amino-1-(5-phospho-D-ribosyl)imidazole-4-carboxylate + L-Aspartate + ATP => (S)-2-[5-Amino-1-(5-phospho-D-ribosyl)imidazole-4-carboxamido]succinate + ADP + H+ + Phosphate | cytosol | 6.3.2.6 | WP_029036978.1 | -

Genes: WP_029036483.1, WP_029037005.1, WP_029037793.1, WP_029038661.1, WP_029038619.1, WP_029037755.1, WP_029036144.1, WP_029037299.1, WP_037374083.1, WP_029038122.1, WP_029038076.1, WP_029038609.1, WP_029037745.1, WP_029038180.1, WP_029038827.1, WP_029038419.1, WP_029036356.1, WP_029038823.1, WP_029036978.1, WP_029036518.1

Subsystem: Purine and Pyrimidine Biosynthesis